Organism: Vibrio sinensis. Proteins placed by automatic annotation (unreviewed entries).

Member: D-alanine--D-alanine ligase (EC 6.3.2.4). Genes: ddl (DZ860_02090, A0A3A6QRG2)
  2 D-alanine + ATP = D-alanyl-D-alanine + ADP + phosphate + H(+) [RHEA:11224]
Member: UDP-N-acetylmuramate dehydrogenase (EC 1.3.1.98). Genes: murB (DZ860_08100, A0A3A6QIB6)
  UDP-N-acetyl-alpha-D-muramate + NADP(+) = UDP-N-acetyl-3-O-(1-carboxyvinyl)-alpha-D-glucosamine + NADPH + H(+) [RHEA:12248]
Member: glutamate racemase (EC 5.1.1.3). Genes: murI (DZ860_22990, A0A3A6QIR5)
  L-glutamate = D-glutamate [RHEA:12813]
Member: UDP-N-acetylmuramoyl-L-alanine--D-glutamate ligase (EC 6.3.2.9). Genes: murD (DZ860_04575, A0A3A6QUW8)
  UDP-N-acetyl-alpha-D-muramoyl-L-alanine + D-glutamate + ATP = UDP-N-acetyl-alpha-D-muramoyl-L-alanyl-D-glutamate + ADP + phosphate + H(+) [RHEA:16429]
Member: UDP-N-acetylglucosamine 1-carboxyvinyltransferase (EC 2.5.1.7). Genes: murA (DZ860_12085, A0A3A6QIJ8)
  phosphoenolpyruvate + UDP-N-acetyl-alpha-D-glucosamine = UDP-N-acetyl-3-O-(1-carboxyvinyl)-alpha-D-glucosamine + phosphate [RHEA:18681]
Member: UDP-N-acetylmuramate--L-alanine ligase (EC 6.3.2.8). Genes: murC (DZ860_04560, A0A3A6QPP0)
  UDP-N-acetyl-alpha-D-muramate + L-alanine + ATP = UDP-N-acetyl-alpha-D-muramoyl-L-alanine + ADP + phosphate + H(+) [RHEA:23372]
Member: UDP-N-acetylmuramoyl-L-alanyl-D-glutamate--2,6-diaminopimelate ligase (EC 6.3.2.13). Genes: murE (DZ860_04590, A0A3A6R0U9)
  UDP-N-acetyl-alpha-D-muramoyl-L-alanyl-D-glutamate + meso-2,6-diaminopimelate + ATP = UDP-N-acetyl-alpha-D-muramoyl-L-alanyl-gamma-D-glutamyl-meso-2,6-diaminopimelate + ADP + phosphate + H(+) [RHEA:23676]
Member: peptidoglycan glycosyltransferase (EC 2.4.99.28). Genes: rodA (DZ860_20500, A0A3A6Q6N2), ftsW (DZ860_04570, A0A3A6QNY8), mrcB (DZ860_04995, A0A3A6QP61), rodA (DZ860_09965, A0A3A6QTR9), DZ860_07885 (A0A3A6R5P7)
  [GlcNAc-(1->4)-Mur2Ac(oyl-L-Ala-gamma-D-Glu-L-Lys-D-Ala-D-Ala)](n)-di-trans,octa-cis-undecaprenyl diphosphate + beta-D-GlcNAc-(1->4)-Mur2Ac(oyl-L-Ala-gamma-D-Glu-L-Lys-D-Ala-D-Ala)-di-trans,octa-cis-undecaprenyl diphosphate = [GlcNAc-(1->4)-Mur2Ac(oyl-L-Ala-gamma-D-Glu-L-Lys-D-Ala-D-Ala)](n+1)-di-trans,octa-cis-undecaprenyl diphosphate + di-trans,octa-cis-undecaprenyl diphosphate + H(+) [RHEA:23708]
Member: UDP-N-acetylmuramoyl-tripeptide--D-alanyl-D-alanine ligase (EC 6.3.2.10). Genes: murF (DZ860_04585, A0A3A6QSV5)
  D-alanyl-D-alanine + UDP-N-acetyl-alpha-D-muramoyl-L-alanyl-gamma-D-glutamyl-meso-2,6-diaminopimelate + ATP = UDP-N-acetyl-alpha-D-muramoyl-L-alanyl-gamma-D-glutamyl-meso-2,6-diaminopimeloyl-D-alanyl-D-alanine + ADP + phosphate + H(+) [RHEA:28374]
Member: phospho-N-acetylmuramoyl-pentapeptide-transferase (EC 2.7.8.13). Genes: mraY (DZ860_04580, A0A3A6QZX5)
  UDP-N-acetyl-alpha-D-muramoyl-L-alanyl-gamma-D-glutamyl-meso-2,6-diaminopimeloyl-D-alanyl-D-alanine + di-trans,octa-cis-undecaprenyl phosphate = di-trans,octa-cis-undecaprenyl diphospho-N-acetyl-alpha-D-muramoyl-L-alanyl-D-glutamyl-meso-2,6-diaminopimeloyl-D-alanyl-D-alanine + UMP [RHEA:28386]
Member: undecaprenyldiphospho-muramoylpentapeptide beta-N-acetylglucosaminyltransferase (EC 2.4.1.227). Genes: murG (DZ860_04565, A0A3A6QZH5)
  di-trans,octa-cis-undecaprenyl diphospho-N-acetyl-alpha-D-muramoyl-L-alanyl-D-glutamyl-meso-2,6-diaminopimeloyl-D-alanyl-D-alanine + UDP-N-acetyl-alpha-D-glucosamine = di-trans,octa-cis-undecaprenyl diphospho-[N-acetyl-alpha-D-glucosaminyl-(1->4)]-N-acetyl-alpha-D-muramoyl-L-alanyl-D-glutamyl-meso-2,6-diaminopimeloyl-D-alanyl-D-alanine + UDP + H(+) [RHEA:31227]
Other members. Genes: DZ860_17790 (A0A3A6Q961), DZ860_14680 (A0A3A6QC41), murJ (DZ860_12805, A0A3A6QDR4), DZ860_19805 (A0A3A6QIK3), mrdA (DZ860_09960, A0A3A6QKK7), DZ860_14375 (A0A3A6QMJ1), ftsI (DZ860_04595, A0A3A6QND4), DZ860_01305 (A0A3A6QVM8), DZ860_09975 (A0A3A6R5L7)

Pathway: peptidoglycan biosynthesis (cell wall biogenesis) in Vibrio sinensis.
